Clusters of the STRING functional association network
Organism: Oryza punctata

Mixed, incl. Ribosomal_L19e, and Ribosomal protein L13e: A0A0E0JM55, A0A0E0JXE8, A0A0E0KDI4, A0A0E0KDJ3, A0A0E0KJ68, A0A0E0LRJ0, A0A0E0LXI4, A0A0E0MC60, A0A0E0MGG4, A0A0E0MK40
Mixed, incl. Ribosomal protein L13e, and 60S acidic ribosomal protein P0: A0A0E0JXE8, A0A0E0KJ68, A0A0E0LRJ0, A0A0E0MC60, A0A0E0MK40
Mostly uncharacterized, incl. Ribosomal_L31e, and Ribosomal_L15e: A0A0E0JH10, A0A0E0JN07, A0A0E0K033, A0A0E0K6B7, A0A0E0KG48, A0A0E0LIL5, A0A0E0LK33, A0A0E0LN84, A0A0E0LWN5, A0A0E0M3R5, A0A0E0M8I0
Mixed, incl. Ribosomal_L15e, and Ribosomal protein L44e: A0A0E0KG48, A0A0E0LIL5, A0A0E0LK33, A0A0E0LN84, A0A0E0M8I0
Mostly uncharacterized, incl. Ribosomal protein L14p/L23e, and Ribosomal L5P family C-terminus: A0A0E0JGE9, A0A0E0JS69, A0A0E0K5A9, A0A0E0K857, A0A0E0KJ38, A0A0E0KZ90, A0A0E0L5I4, A0A0E0LCF5, A0A0E0M164, A0A0E0M305, A0A0E0MPM2
Mixed, incl. Ribosomal protein L14p/L23e, and Ribosomal L5P family C-terminus: A0A0E0JGE9, A0A0E0JS69, A0A0E0K857, A0A0E0KZ90, A0A0E0LCF5, A0A0E0MPM2
Mixed, incl. pH reduction, and Brassinosteroid receptor BRI1, island domain: A0A0E0JKU5, A0A0E0KER0, A0A0E0LEY9, A0A0E0LGS1, A0A0E0LZE8
Formation of cytoplasmic translation initiation complex, and Lys63-specific deubiquitinase activity: A0A0E0JDF0, A0A0E0JFX7, A0A0E0JI10, A0A0E0JJ90, A0A0E0JM07, A0A0E0JPR1, A0A0E0JUV0, A0A0E0JUW5, A0A0E0JVJ3, A0A0E0JYT5, A0A0E0K636, A0A0E0K9Q0, A0A0E0KGC9, A0A0E0KM11, A0A0E0KPJ3, A0A0E0KXH5, A0A0E0KZY3, A0A0E0L091, A0A0E0L0N1, A0A0E0L497, A0A0E0L5T6, A0A0E0LBC5, A0A0E0LF52, A0A0E0LGM5, A0A0E0LHJ0, A0A0E0LIJ6, A0A0E0LL13, A0A0E0LLJ5, A0A0E0LTL5, A0A0E0LZU4, A0A0E0LZW0, A0A0E0M0K7, A0A0E0MAZ8, A0A0E0MBZ5, A0A0E0MH19, A0A0E0MH22, A0A0E0MPE8, A0A0E0MPR1
Formation of cytoplasmic translation initiation complex: A0A0E0JDF0, A0A0E0JFX7, A0A0E0JPR1, A0A0E0JUV0, A0A0E0JUW5, A0A0E0JVJ3, A0A0E0JYT5, A0A0E0K636, A0A0E0K9Q0, A0A0E0KM11, A0A0E0KPJ3, A0A0E0KXH5, A0A0E0KZY3, A0A0E0L091, A0A0E0L0N1, A0A0E0L497, A0A0E0L5T6, A0A0E0LBC5, A0A0E0LF52, A0A0E0LGM5, A0A0E0LHJ0, A0A0E0LIJ6, A0A0E0LL13, A0A0E0LLJ5, A0A0E0LTL5, A0A0E0LZU4, A0A0E0LZW0, A0A0E0M0K7, A0A0E0MAZ8, A0A0E0MH19, A0A0E0MH22, A0A0E0MPE8, A0A0E0MPR1
Eukaryotic 43S preinitiation complex, and Eukaryotic translation initiation factor SUI1: A0A0E0JDF0, A0A0E0JFX7, A0A0E0JPR1, A0A0E0JUV0, A0A0E0JUW5, A0A0E0JYT5, A0A0E0K636, A0A0E0K9Q0, A0A0E0KM11, A0A0E0KPJ3, A0A0E0KXH5, A0A0E0KZY3, A0A0E0L091, A0A0E0L497, A0A0E0L5T6, A0A0E0LBC5, A0A0E0LF52, A0A0E0LGM5, A0A0E0LHJ0, A0A0E0LIJ6, A0A0E0LL13, A0A0E0LLJ5, A0A0E0LTL5, A0A0E0LZW0, A0A0E0M0K7, A0A0E0MAZ8, A0A0E0MH19, A0A0E0MPE8
Eukaryotic 43S preinitiation complex: A0A0E0JDF0, A0A0E0JFX7, A0A0E0JPR1, A0A0E0JUV0, A0A0E0JUW5, A0A0E0JYT5, A0A0E0K636, A0A0E0K9Q0, A0A0E0KM11, A0A0E0KPJ3, A0A0E0KXH5, A0A0E0KZY3, A0A0E0L091, A0A0E0L497, A0A0E0L5T6, A0A0E0LBC5, A0A0E0LGM5, A0A0E0LHJ0, A0A0E0LIJ6, A0A0E0LLJ5, A0A0E0M0K7, A0A0E0MAZ8, A0A0E0MH19
Initiation factor: A0A0E0JDF0, A0A0E0JFX7, A0A0E0JPR1, A0A0E0JUV0, A0A0E0JUW5, A0A0E0JYT5, A0A0E0K636, A0A0E0K9Q0, A0A0E0KM11, A0A0E0KPJ3, A0A0E0KXH5, A0A0E0L091, A0A0E0L497, A0A0E0L5T6, A0A0E0LBC5, A0A0E0LIJ6, A0A0E0LLJ5, A0A0E0MAZ8
Eukaryotic 43S preinitiation complex: A0A0E0JDF0, A0A0E0JFX7, A0A0E0JUW5, A0A0E0K636, A0A0E0K9Q0, A0A0E0KM11, A0A0E0KPJ3, A0A0E0KXH5, A0A0E0L5T6, A0A0E0LIJ6, A0A0E0MAZ8
Eukaryotic 43S preinitiation complex: A0A0E0K9Q0, A0A0E0KM11, A0A0E0KPJ3, A0A0E0KXH5, A0A0E0L5T6, A0A0E0LIJ6
Mixed, incl. Telomere repeat-binding protein, plant, and Leucine Rich repeats (2 copies): A0A0E0JED7, A0A0E0K2R8, A0A0E0K6W9, A0A0E0KAV5, A0A0E0L6E6, A0A0E0LAD5, A0A0E0M2I6
Eukaryotic translation initiation factor SUI1, and Translation initiation factor 1A (eIF-1A), conserved site: A0A0E0JPR1, A0A0E0JUV0, A0A0E0JYT5, A0A0E0LBC5, A0A0E0LLJ5
Eukaryotic 43S preinitiation complex: A0A0E0KZY3, A0A0E0LGM5, A0A0E0LHJ0, A0A0E0M0K7, A0A0E0MH19
Structural constituent of ribosome: A0A0E0JCZ2, A0A0E0JIQ5, A0A0E0JL73, A0A0E0JLH4, A0A0E0JNN6, A0A0E0JSY9, A0A0E0JVA6, A0A0E0JX44, A0A0E0JY25, A0A0E0JY52, A0A0E0JZI6, A0A0E0JZT9, A0A0E0K0H7, A0A0E0K1X3, A0A0E0K323, A0A0E0K3N9, A0A0E0K726, A0A0E0K830, A0A0E0KBB0, A0A0E0KBN6, A0A0E0KBV9, A0A0E0KC78, A0A0E0KDU0, A0A0E0KEC5, A0A0E0KFK7, A0A0E0KGA8, A0A0E0KIP5, A0A0E0KJH5, A0A0E0KK87, A0A0E0KKL6, A0A0E0KKN1, A0A0E0KKV4, A0A0E0KXF0, A0A0E0L217, A0A0E0L3F6, A0A0E0L3J7, A0A0E0L4W0, A0A0E0L5G8, A0A0E0L5L7, A0A0E0L5W1, A0A0E0L8I1, A0A0E0LAV9, A0A0E0LET3, A0A0E0LHP3, A0A0E0LLV6, A0A0E0LPA4, A0A0E0LQU3, A0A0E0LRK1, A0A0E0LTM9, A0A0E0LU66, EFTS, A0A0E0LX27, A0A0E0M2N3, A0A0E0M2Y4, A0A0E0M399, A0A0E0M8H3, A0A0E0MDG7, A0A0E0MMH5, A0A0E0MMU2
Structural constituent of ribosome: A0A0E0JCZ2, A0A0E0JIQ5, A0A0E0JL73, A0A0E0JLH4, A0A0E0JNN6, A0A0E0JSY9, A0A0E0JVA6, A0A0E0JX44, A0A0E0JY25, A0A0E0JY52, A0A0E0JZI6, A0A0E0JZT9, A0A0E0K323, A0A0E0K3N9, A0A0E0K726, A0A0E0K830, A0A0E0KBB0, A0A0E0KBN6, A0A0E0KBV9, A0A0E0KC78, A0A0E0KDU0, A0A0E0KEC5, A0A0E0KFK7, A0A0E0KGA8, A0A0E0KJH5, A0A0E0KK87, A0A0E0KKL6, A0A0E0KKN1, A0A0E0KKV4, A0A0E0KXF0, A0A0E0L217, A0A0E0L3F6, A0A0E0L3J7, A0A0E0L4W0, A0A0E0L5L7, A0A0E0L8I1, A0A0E0LAV9, A0A0E0LET3, A0A0E0LHP3, A0A0E0LLV6, A0A0E0LPA4, A0A0E0LQU3, A0A0E0LRK1, A0A0E0LTM9, A0A0E0LU66, A0A0E0LX27, A0A0E0M2N3, A0A0E0M2Y4, A0A0E0M399, A0A0E0M8H3, A0A0E0MDG7, A0A0E0MMH5, A0A0E0MMU2
Mixed, incl. Small ribosomal subunit, and Organellar large ribosomal subunit: A0A0E0JCZ2, A0A0E0JL73, A0A0E0JLH4, A0A0E0JNN6, A0A0E0JSY9, A0A0E0JVA6, A0A0E0JX44, A0A0E0JY25, A0A0E0JY52, A0A0E0JZI6, A0A0E0JZT9, A0A0E0K3N9, A0A0E0K830, A0A0E0KBB0, A0A0E0KBN6, A0A0E0KC78, A0A0E0KEC5, A0A0E0KFK7, A0A0E0KGA8, A0A0E0KJH5, A0A0E0KK87, A0A0E0KKL6, A0A0E0L217, A0A0E0L3F6, A0A0E0L3J7, A0A0E0L4W0, A0A0E0L5L7, A0A0E0LAV9, A0A0E0LET3, A0A0E0LHP3, A0A0E0LLV6, A0A0E0LPA4, A0A0E0LQU3, A0A0E0LRK1, A0A0E0LTM9, A0A0E0LU66, A0A0E0LX27, A0A0E0M2N3, A0A0E0M2Y4, A0A0E0M399, A0A0E0M8H3, A0A0E0MDG7, A0A0E0MMH5, A0A0E0MMU2
Organellar large ribosomal subunit, and rRNA binding: A0A0E0JL73, A0A0E0JLH4, A0A0E0JNN6, A0A0E0JSY9, A0A0E0JVA6, A0A0E0JX44, A0A0E0JY52, A0A0E0JZI6, A0A0E0K3N9, A0A0E0K830, A0A0E0KBN6, A0A0E0KC78, A0A0E0KGA8, A0A0E0KJH5, A0A0E0L217, A0A0E0L3F6, A0A0E0L3J7, A0A0E0L4W0, A0A0E0L5L7, A0A0E0LAV9, A0A0E0LET3, A0A0E0LLV6, A0A0E0LRK1, A0A0E0LTM9, A0A0E0LX27, A0A0E0M399, A0A0E0M8H3, A0A0E0MMH5
Mixed, incl. Organellar large ribosomal subunit, and L21-like superfamily: A0A0E0JL73, A0A0E0JLH4, A0A0E0JNN6, A0A0E0JSY9, A0A0E0JVA6, A0A0E0JX44, A0A0E0JY52, A0A0E0JZI6, A0A0E0K3N9, A0A0E0K830, A0A0E0KC78, A0A0E0KGA8, A0A0E0KJH5, A0A0E0L217, A0A0E0L3J7, A0A0E0L4W0, A0A0E0L5L7, A0A0E0LAV9, A0A0E0LET3, A0A0E0LLV6, A0A0E0LTM9, A0A0E0LX27, A0A0E0M8H3
Mixed, incl. L21-like superfamily, and L28p-like: A0A0E0JLH4, A0A0E0JNN6, A0A0E0JSY9, A0A0E0JY52, A0A0E0K3N9, A0A0E0KGA8, A0A0E0KJH5, A0A0E0L3J7, A0A0E0L4W0, A0A0E0L5L7, A0A0E0LAV9, A0A0E0LLV6, A0A0E0LX27, A0A0E0M8H3
Mixed, incl. Plastid ribosome, and L21-like superfamily: A0A0E0JLH4, A0A0E0JNN6, A0A0E0JSY9, A0A0E0JY52, A0A0E0KGA8, A0A0E0KJH5
Mixed, incl. Protein unfolding, and Ribosomal protein L9: A0A0E0K3N9, A0A0E0L3J7, A0A0E0L4W0, A0A0E0L5L7, A0A0E0LAV9
Mixed, incl. Ribosomal protein L2, and Ribosomal protein L24: A0A0E0JL73, A0A0E0JVA6, A0A0E0JZI6, A0A0E0LET3, A0A0E0LTM9
Mixed, incl. cGMP metabolic process, and Detection of hormone stimulus: A0A0E0JJI8, A0A0E0JUN5, A0A0E0JWM7, A0A0E0K2N3, A0A0E0KRD9, A0A0E0KS37, A0A0E0KWM3, A0A0E0L298, A0A0E0L9J5, A0A0E0LRT6, A0A0E0LU07, A0A0E0M551, A0A0E0MA27
Small ribosomal subunit, and Translation initiation factor 3: A0A0E0JCZ2, A0A0E0JY25, A0A0E0KBB0, A0A0E0KEC5, A0A0E0KK87, A0A0E0KKL6, A0A0E0LHP3, A0A0E0LPA4, A0A0E0LQU3, A0A0E0LU66, A0A0E0M2Y4, A0A0E0MDG7, A0A0E0MMU2
Mixed, incl. Ribosomal protein S16, and Ribosomal protein S5/S7: A0A0E0JCZ2, A0A0E0KBB0, A0A0E0KK87, A0A0E0KKL6, A0A0E0LPA4, A0A0E0M2Y4, A0A0E0MDG7, A0A0E0MMU2
Mixed, incl. cGMP metabolic process, and Somatic embryogenesis: A0A0E0JJI8, A0A0E0JUN5, A0A0E0KRD9, A0A0E0KS37, A0A0E0KWM3, A0A0E0L298, A0A0E0L9J5
Mixed, incl. Ribosomal L28 family, and Ribosomal protein L9: A0A0E0K323, A0A0E0K726, A0A0E0KBV9, A0A0E0KKN1, A0A0E0KXF0
Mitochondrial ribosome, and Ribosomal protein L25: A0A0E0JKB0, A0A0E0JKN7, A0A0E0JQU1, A0A0E0JRW7, A0A0E0K2H3, A0A0E0KAB0, A0A0E0KBA6, A0A0E0L0F9, A0A0E0L795, A0A0E0LAQ8, A0A0E0LIA1, A0A0E0LJP6, A0A0E0LP38, A0A0E0LX26, A0A0E0LYU2, A0A0E0M3D9, A0A0E0M9C7, A0A0E0MDF2, A0A0E0MGM7, A0A0E0ML12, A0A0E0MN22
Mitochondrial ribosome, and Protein unfolding: A0A0E0JKB0, A0A0E0JQU1, A0A0E0JRW7, A0A0E0K2H3, A0A0E0KAB0, A0A0E0KBA6, A0A0E0L0F9, A0A0E0L795, A0A0E0LIA1, A0A0E0LJP6, A0A0E0LX26, A0A0E0M3D9, A0A0E0M9C7, A0A0E0MDF2, A0A0E0MGM7, A0A0E0ML12
Mitochondrial small ribosomal subunit: A0A0E0JRW7, A0A0E0LIA1, A0A0E0LX26, A0A0E0M9C7, A0A0E0MDF2
Organellar large ribosomal subunit: A0A0E0JQU1, A0A0E0K2H3, A0A0E0L795, A0A0E0LJP6, A0A0E0ML12
Mixed, incl. GDP binding, and Response to amino acid starvation: A0A0E0JK41, A0A0E0JQP0, A0A0E0K0S1, A0A0E0K757, A0A0E0KFG6, A0A0E0KIC1, A0A0E0KIC5, A0A0E0L1F5, A0A0E0LNM0, A0A0E0MH06
GDP binding, and ZC3H15/TMA46 family, C-terminal: A0A0E0JK41, A0A0E0JQP0, A0A0E0KIC5, A0A0E0L1F5, A0A0E0LNM0
Signal recognition particle, and Signal recognition particle receptor complex: A0A0E0JPA6, A0A0E0JPZ9, A0A0E0JS04, A0A0E0JTU5, A0A0E0K095, A0A0E0K8D3, A0A0E0L4H9, A0A0E0LA45, A0A0E0LBC4, A0A0E0LBK7, A0A0E0LTR9, A0A0E0LW08, A0A0E0LX11, A0A0E0MCK5, A0A0E0MCK6, A0A0E0MLS0
7S RNA binding, and Signal recognition particle binding: A0A0E0JPA6, A0A0E0JPZ9, A0A0E0JS04, A0A0E0JTU5, A0A0E0L4H9, A0A0E0LA45, A0A0E0LBC4, A0A0E0LBK7, A0A0E0LTR9, A0A0E0LW08, A0A0E0MCK5
7S RNA binding: A0A0E0JS04, A0A0E0LA45, A0A0E0LBC4, A0A0E0LTR9, A0A0E0MCK5
